Organism: Oropetium thomaeum
Source: MapMan bin assignment (PLAZA 5.0)

Genes assigned to this bin (3):
- Ot_Chr1_g24938
- Ot_Chr3_g13018
- Ot_Chr5_g05061

MapMan bin: Cellular respiration > oxidative phosphorylation > cytochrome c > cytochrome c protein
Identifier: 2.4.4.1
Parent bin: Cellular respiration > oxidative phosphorylation > cytochrome c
